Tetrahydrofolate interconversion in Megaselia scalaris

Class: One-carbon metabolism. Proteins placed by automatic annotation (unreviewed entries).

Member: glycine hydroxymethyltransferase (EC 2.1.2.1). Genes: MESCA003662 (T1GJL3)
  (6R)-5,10-methylene-5,6,7,8-tetrahydrofolate + glycine + H2O = (6S)-5,6,7,8-tetrahydrofolate + L-serine [RHEA:15481]
